Pathway: Proteasome - Natrinema versiforme
KEGG pathway nvr03050
Organism: Natrinema versiforme (Prokaryotes > Archaea > Methanobacteriota > Natrinema)
The steps and any description are KEGG's general ones. This genome's genes are matched to them by orthology.
Class: Genetic Information Processing > Folding, sorting and degradation

The proteasome is a protein-destroying apparatus involved in many essential cellular functions, such as regulation of cell cycle, cell differentiation, signal transduction pathways, antigen processing for appropriate immune responses, stress signaling, inflammatory responses, and apoptosis. It is capable of degrading a variety of cellular proteins in a rapid and timely fashion and most substrate proteins are modified by ubiquitin before their degradation by the proteasome. The proteasome is a large protein complex consisting of a proteolytic core called the 20S particle and ancillary factors that regulate its activity in various ways. The most common form is the 26S proteasome containing one 20S core particle and two 19S regulatory particles that enable the proteasome to degrade ubiquitinated proteins by an ATP-dependent mechanism. Another form is the immunoproteasome containing two 11S regulatory particles, PA28 alpha and PA28 beta, which are induced by interferon gamma under the conditions of intensified immune response. Other regulatory particles include PA28 gamma and PA200. Although PA28 gamma also belongs to a family of activators of the 20S proteasome, it is localized within the nucleus and forms a homoheptamer. PA28 gamma has been implicated in the regulation of cell cycle progression and apoptosis. PA200 has been identified as a large nuclear protein that stimulates proteasomal hydrolysis of peptides.

Genes
pan (FEJ81_01870): proteasome-activating nucleotidase [K03420]
FEJ81_12845: proteasome-activating nucleotidase [K03420]
psmA (FEJ81_07765): archaeal proteasome endopeptidase complex subunit alpha [K03432; EC 3.4.25.1]
psmA (FEJ81_11450): archaeal proteasome endopeptidase complex subunit alpha [K03432; EC 3.4.25.1]
psmB (FEJ81_07760): archaeal proteasome endopeptidase complex subunit beta [K03433; EC 3.4.25.1]
psmB (FEJ81_11755): archaeal proteasome endopeptidase complex subunit beta [K03433; EC 3.4.25.1]
